Toluene degradation - Rhodococcus sacchari
KEGG pathway rsf00623
Organism: Rhodococcus sacchari (Prokaryotes > Bacteria > Actinomycetota > Rhodococcus)
Projected from a reference pathway through KEGG orthologs, so not all of it need apply to this organism.
Only part of this genome's gene assignments is listed here.
Class: Metabolism > Xenobiotics biodegradation and metabolism

## Reactions
- 4-Methylcatechol => 3-Methyl-cis,cis-hexadienedioate. 4-Methylcatechol + Oxygen <=> 3-Methyl-cis,cis-hexadienedioate (R05299, EC 1.13.11.1). Catalysed by catechol 1,2-dioxygenase: catA (OED52_19535).
- 3-Chloro-2-methyldienelactone => 3-Chloro-2-methylmaleylacetate. 3-Chloro-2-methyldienelactone + H2O <=> 3-Chloro-2-methylmaleylacetate (R09220, EC 3.1.1.45). Catalysed by carboxymethylenebutenolidase: OED52_18410.
- 2-Chloro-5-methyl-cis-dienelactone => 2-Chloro-5-methylmaleylacetate. 2-Chloro-5-methyl-cis-dienelactone + H2O <=> 2-Chloro-5-methylmaleylacetate (R09222, EC 3.1.1.45). Catalysed by carboxymethylenebutenolidase: OED52_18410.
